Phenylalanine metabolism in Gardnerella massiliensis
Subsystem of 2759694.3 (emmamglass/bacterialvaginosis_interactions), a genome-scale metabolic model of Gardnerella massiliensis. It holds 8 reactions and 10 genes.
The model file names no subsystems; reactions are grouped by the subsystem or pathway that their identifiers have in BiGG, VMH, KEGG or MetaCyc, so a group may be only a fragment of its pathway.
Identifiers like gva:HMPREF0424_0235 are KEGG genes, often of other species, which seem to stand in for this genome's matching genes.

- Phenylpyruvate + L-Glutamate ⇌ L-Phenylalanine + 2-Oxoglutarate in the cytosol. Phenylalanine Transaminase (EC 2.6.1.1, 2.6.1.5, 2.6.1.57), encoded by gva:HMPREF0424_0235 or gva:HMPREF0424_1220.
- Acetaldehyde + NAD + CoA ⇌ NADH + Acetyl-CoA + H+ in the cytosol. Acetaldehyde Dehydrogenase (Acetylating) (EC 1.2.1.10), encoded by gva:HMPREF0424_0254.
- 2-Phenylacetamide + H2O + H+ ⇌ NH3 + PACT in the cytosol. 2-phenylacetamide amidohydrolase (EC 3.5.1.4), encoded by lagg:B0E33_10030 or vei:Veis_0353.
- PACT + ATP + CoA → Phenylacetyl-CoA + PPi + AMP + 2 H+ in the cytosol. Phenylacetate-Coa Ligase (EC 6.2.1.30), encoded by dwd:DSCW_47150 or dba:Dbac_1405.
- NADPH + O2 + H+ + Phenylacetyl-CoA → 2-(1,2-Epoxy-1,2-dihydrophenyl)acetyl-CoA + H2O + NADP in the cytosol. Phenylacetyl-Coa:Oxygen Oxidoreductase (1,2-Epoxidizing) (EC 1.14.13.149), encoded by azz:DEW08_02475.
- (E)-Cinnamate + NADH + O2 + H+ → cis-3-(3-Carboxyethenyl)-3,5-cyclohexadiene-1,2-diol + NAD in the cytosol. trans-Cinnamate,NADH:oxygen oxidoreductase (2,3-hydroxylating) (EC 1.14.12.19), encoded by soh:D1869_14870.
- Phenylpropanoate + NADH + O2 + H+ → cis-3-(3-carboxyethyl)-3,5-cyclohexadiene-1,2-diol + NAD in the cytosol. 3-phenylpropanoate,NADH:oxygen oxidoreductase (2,3-hydroxylating) (EC 1.14.12.19), encoded by soh:D1869_14870.
- Phenylpyruvate ⇌ enol-Phenylpyruvate in the cytosol. Phenylpyruvate keto-enol-isomerase (EC 5.3.2.1), encoded by tee:Tel_09965.

Genes: gva:HMPREF0424_0235, gva:HMPREF0424_1220, dwd:DSCW_47150, dba:Dbac_1405, gva:HMPREF0424_0254, azz:DEW08_02475, lagg:B0E33_10030, vei:Veis_0353, soh:D1869_14870, tee:Tel_09965